Organism: Arabidopsis thaliana
Source: PlantRegMap
Method: promoter scan with the factor's binding motif, no further support

Genes with the motif in their promoter (191):
BGLU34, AT5G43740, AT2G42975, AT3G25590, AT2G33360, AT5G61970, AT5G53320, MIR163, AT5G18260, AT2G03550, AT5G40690, ACR5, AT2G33970, AT1G60760, AT5G07020, DIN4, AT3G54000, MYB105, AT2G42425, AT4G26255, MIR167b, AT5G48290, AT5G03010, AT4G33730, AT1G76280,
AT1G68620, TBP2, EHD1, GDI2, E1 ALPHA, AT3G46730, AT1G49850, AT4G01760, AT3G58060, AT3G17060, AT2G21830, AT3G20150, AT3G13650, FOLK, FRS9, AT4G14490, ARD3, AT4G20000, AT5G42740, AT2G44380, AT5G28442, AT2G43630, AT5G65650, AT3G09010, AT4G16880,
AT3G45070, AT3G61480, AT1G24405, NiaP, AT2G42970, scpl20, AT5G28350, CDC20.3, AT1G08280, AT1G28390, AT1G03982, AT2G35170, AT1G75530, CARB, AT4G25020, AT4G14650, CYP96A4, AT5G16090, AT3G43150, AT1G28580, AT5G26970, AT3G30540, AT4G35710, AT3G45955, AT1G07650,
LCR46, TBL2, AT2G42485, PFK1, AT1G19190, AT2G36792, PUB43, HK5, XTH7, AT4G21640, AT5G60370, BGLU25, AT1G42980, CS26, AT3G45080, AT3G50150, DGD2, AT5G02330, AT4G14980, AGL54, AT5G43730, MAC5C, AT2G27940, FC2, VCS,
SNF7.1, AGL26, SBT3.12, APO3, AT5G61940, MIR393b, DHDPS1, AT5G52150, NSH3, AT2G48060, RPH1, NFU3, AT1G33480, AT5G37474, GSTU23, AT5G41100, AT3G26480, PRXR1, AT5G44065, CAT3, CRA1, AT3G29410, AT3G53402, AT2G16790, MHX,
AT5G60010, ARF9, GSTZ2, AT5G27340, AT4G15460, RHA1, AT3G50505, UMAMIT46, NOV, AT5G24313, HO2, CCL, AT1G14240, SCAMP3, APD3, AT2G07110, UMAMIT47, AT1G56020, RLP30, AT4G08039, AT5G02350, AT1G32520, MEF3, AT4G14500, AT5G10770,
AT2G21820, AT5G37530, TLP11, AT4G39600, AT2G32140, AT5G45275, PGR5, AT1G78070, IAA33, AT5G55140, RPT2a, AT2G36940, PHB4, CM3, AT3G24216, AT3G25290, CAL, NADK3, AT1G51402, ABCG20, PYK10, AT5G27330, AT4G21630, XCT, BFT,
AT3G03000, AT2G16800, GL22, AT3G23690, AT3G21610, RCAR3, AT1G28640, AT5G39020, AST56, AT2G46360, POK2, AT5G20110, MT2A, HB-2, PIPK10, AT3G53400

Regulon: HB-1 targets
Transcription factor gene: AT3G01470
Family: HD-ZIP
Product: homeobox 1
